# Cell cycle organisation > cell cycle control > cyclin-dependent regulation > cyclin activities > cyclin (CYCD)

Organism: Oropetium thomaeum
Source: MapMan bin assignment (PLAZA 5.0)

Genes assigned to this bin (11):
Ot_Chr10_g18126, Ot_Chr1_g04281, Ot_Chr2_g05639, Ot_Chr2_g05971, Ot_Chr2_g06211, Ot_Chr4_g00431, Ot_Chr4_g08463, Ot_Chr4_g19742, Ot_Chr7_g10542, Ot_Chr7_gn38049, Ot_Chr9_g20379

Identifier: 13.1.1.1.4
Parent bin: Cell cycle organisation > cell cycle control > cyclin-dependent regulation > cyclin activities
